cytokinin-O-glucosides biosynthesis

Organism: Zea mays CML52
Source: MaizeGDB_E2P2_CML52 E2P2 pathway table (computationally predicted pathway/genome database)

Identifier: PWY-2902
Pathway class: Cytokinin Biosynthesis; Metabolic Clusters
Linked pathways: dihydrozeatin-9-N-glucoside -> cytokinins 9-N-glucoside biosynthesis; trans-zeatin -> trans-zeatin biosynthesis; cis-zeatin -> cis-zeatin biosynthesis
Evidence in the reference record: experimental
References: PMID 15342621

Summary (from the reference record of this pathway):
Glucosylation of cytokinins is a well recognized modification that is thought to play an important role in hormonal homeostasis. Several types of cytokinins conjugation exist which render cytokinins inactive: O-xylosylation, O-glucosylation, and N-glucosylation. Zeatin-O-glucoside occurs in all plants examined and is thought to be important in transport, storage, and protection against zeatin oxidases [PMID 4214594]. These suggested role are supported by the findings that O-glucosylation is reversible (these conjugates can be converted back into active cytokinins by β-glucosidases [PMID 8235622]), and the O-glucosides are resistant to cleavage of the N6-side chain by cytokinin oxidases [PMID 12721786]. To date a number of genes encoding UDP-O-glucosyltransferases have been characterized in several plants. The genetic manipulation leading to controlled expression of those enzymes should allow a more precise assessment of the function of O-glucosylated cytokinins in regulating growth and development [PMID 9874810].

Steps:
1. UDP-α-D-glucose + dihydrozeatin-9-N-glucoside => H+ + dihydrozeatin-9-N-glucoside-O-glucoside + UDP (EC 2.4.1; RXN-4737)
   no enzyme is linked to this step in the database
2. UDP-α-D-glucose + cis-zeatin => cis-zeatin-O-glucoside + H+ + UDP (EC 2.4.1.215; RXN-4735)
   enzyme: cis-zeatin O-beta-D-glucosyltransferase, encoded by Zm00019ab046190, Zm00019ab063980, Zm00019ab072050, Zm00019ab072090, Zm00019ab075580, Zm00019ab083190, Zm00019ab084440, Zm00019ab109760, Zm00019ab118580, Zm00019ab118590, Zm00019ab118610, Zm00019ab160960, Zm00019ab161010, Zm00019ab228040, Zm00019ab230410, Zm00019ab230420, Zm00019ab230440, Zm00019ab230450, Zm00019ab230470, Zm00019ab230520, Zm00019ab230530, Zm00019ab230540, Zm00019ab230550, Zm00019ab230560, Zm00019ab230570, Zm00019ab230620, Zm00019ab230630, Zm00019ab268770, Zm00019ab271090, Zm00019ab282040, Zm00019ab352290, Zm00019ab360520, Zm00019ab360540, Zm00019ab413210, Zm00019ab418930, Zm00019ab423780, Zm00019ab424420, Zm00019ab438980
3. UDP-α-D-glucose + dihydrozeatin => H+ + dihydrozeatin-O-glucoside + UDP (EC 2.4.1; RXN-4726)
   no enzyme is linked to this step in the database
4. UDP-α-D-glucose + trans-zeatin => H+ + trans-zeatin-O-glucoside + UDP (EC 2.4.1.203; RXN-4723)
   enzyme: trans-zeatin O-beta-D-glucosyltransferase, encoded by Zm00019ab046190, Zm00019ab109760, Zm00019ab118580, Zm00019ab118590, Zm00019ab118610, Zm00019ab160960, Zm00019ab161010, Zm00019ab228040, Zm00019ab230410, Zm00019ab230420, Zm00019ab230440, Zm00019ab230450, Zm00019ab230470, Zm00019ab230520, Zm00019ab230530, Zm00019ab230540, Zm00019ab230550, Zm00019ab230560, Zm00019ab230570, Zm00019ab230620, Zm00019ab230630, Zm00019ab268770, Zm00019ab271090, Zm00019ab352290, Zm00019ab360520, Zm00019ab360540, Zm00019ab413210, Zm00019ab418930, Zm00019ab423780, Zm00019ab424420, Zm00019ab438980

Genes (38): Zm00019ab046190, Zm00019ab063980, Zm00019ab072050, Zm00019ab072090, Zm00019ab075580, Zm00019ab083190, Zm00019ab084440, Zm00019ab109760, Zm00019ab118580, Zm00019ab118590, Zm00019ab118610, Zm00019ab160960, Zm00019ab161010, Zm00019ab228040, Zm00019ab230410, Zm00019ab230420, Zm00019ab230440, Zm00019ab230450, Zm00019ab230470, Zm00019ab230520, Zm00019ab230530, Zm00019ab230540, Zm00019ab230550, Zm00019ab230560, Zm00019ab230570, Zm00019ab230620, Zm00019ab230630, Zm00019ab268770, Zm00019ab271090, Zm00019ab282040, Zm00019ab352290, Zm00019ab360520, Zm00019ab360540, Zm00019ab413210, Zm00019ab418930, Zm00019ab423780, Zm00019ab424420, Zm00019ab438980
